Organism: Zavarzinia compransoris. Proteins placed by automatic annotation (unreviewed entries).

Member: D-alanine--D-alanine ligase (EC 6.3.2.4). Genes: ddl (DKG75_21185, A0A317DTS2)
  2 D-alanine + ATP = D-alanyl-D-alanine + ADP + phosphate + H(+) [RHEA:11224]
Member: UDP-N-acetylmuramate dehydrogenase (EC 1.3.1.98). Genes: murB (DKG75_21180, A0A317DTT2)
  UDP-N-acetyl-alpha-D-muramate + NADP(+) = UDP-N-acetyl-3-O-(1-carboxyvinyl)-alpha-D-glucosamine + NADPH + H(+) [RHEA:12248]
Member: glutamate racemase (EC 5.1.1.3). Genes: murI (DKG75_04320, A0A317EEK1)
  L-glutamate = D-glutamate [RHEA:12813]
Member: UDP-N-acetylmuramoyl-L-alanine--D-glutamate ligase (EC 6.3.2.9). Genes: murD (DKG75_21160, A0A317DTN1)
  UDP-N-acetyl-alpha-D-muramoyl-L-alanine + D-glutamate + ATP = UDP-N-acetyl-alpha-D-muramoyl-L-alanyl-D-glutamate + ADP + phosphate + H(+) [RHEA:16429]
Member: UDP-N-acetylglucosamine 1-carboxyvinyltransferase (EC 2.5.1.7). Genes: murA (DKG75_16945, A0A317DW98)
  phosphoenolpyruvate + UDP-N-acetyl-alpha-D-glucosamine = UDP-N-acetyl-3-O-(1-carboxyvinyl)-alpha-D-glucosamine + phosphate [RHEA:18681]
Member: UDP-N-acetylmuramate--L-alanine ligase (EC 6.3.2.8). Genes: murC (DKG75_21175, A0A317DVQ8)
  UDP-N-acetyl-alpha-D-muramate + L-alanine + ATP = UDP-N-acetyl-alpha-D-muramoyl-L-alanine + ADP + phosphate + H(+) [RHEA:23372]
Member: UDP-N-acetylmuramoyl-L-alanyl-D-glutamate--2,6-diaminopimelate ligase (EC 6.3.2.13). Genes: murE (DKG75_21145, A0A317DYU6)
  UDP-N-acetyl-alpha-D-muramoyl-L-alanyl-D-glutamate + meso-2,6-diaminopimelate + ATP = UDP-N-acetyl-alpha-D-muramoyl-L-alanyl-gamma-D-glutamyl-meso-2,6-diaminopimelate + ADP + phosphate + H(+) [RHEA:23676]
Member: peptidoglycan glycosyltransferase (EC 2.4.99.28). Genes: DKG75_10695 (A0A317E0G7), mtgA (DKG75_10375, A0A317E5K0), pbpC (DKG75_10045, A0A317E866), DKG75_04000 (A0A317EBV5), mrdB (DKG75_05440, A0A317ECH8)
  [GlcNAc-(1->4)-Mur2Ac(oyl-L-Ala-gamma-D-Glu-L-Lys-D-Ala-D-Ala)](n)-di-trans,octa-cis-undecaprenyl diphosphate + beta-D-GlcNAc-(1->4)-Mur2Ac(oyl-L-Ala-gamma-D-Glu-L-Lys-D-Ala-D-Ala)-di-trans,octa-cis-undecaprenyl diphosphate = [GlcNAc-(1->4)-Mur2Ac(oyl-L-Ala-gamma-D-Glu-L-Lys-D-Ala-D-Ala)](n+1)-di-trans,octa-cis-undecaprenyl diphosphate + di-trans,octa-cis-undecaprenyl diphosphate + H(+) [RHEA:23708]
Member: UDP-N-acetylmuramoyl-tripeptide--D-alanyl-D-alanine ligase (EC 6.3.2.10). Genes: murF (DKG75_21150, A0A317DVZ8)
  D-alanyl-D-alanine + UDP-N-acetyl-alpha-D-muramoyl-L-alanyl-gamma-D-glutamyl-meso-2,6-diaminopimelate + ATP = UDP-N-acetyl-alpha-D-muramoyl-L-alanyl-gamma-D-glutamyl-meso-2,6-diaminopimeloyl-D-alanyl-D-alanine + ADP + phosphate + H(+) [RHEA:28374]
Member: phospho-N-acetylmuramoyl-pentapeptide-transferase (EC 2.7.8.13). Genes: mraY (DKG75_21155, A0A317DTM7)
  UDP-N-acetyl-alpha-D-muramoyl-L-alanyl-gamma-D-glutamyl-meso-2,6-diaminopimeloyl-D-alanyl-D-alanine + di-trans,octa-cis-undecaprenyl phosphate = di-trans,octa-cis-undecaprenyl diphospho-N-acetyl-alpha-D-muramoyl-L-alanyl-D-glutamyl-meso-2,6-diaminopimeloyl-D-alanyl-D-alanine + UMP [RHEA:28386]
Member: undecaprenyldiphospho-muramoylpentapeptide beta-N-acetylglucosaminyltransferase (EC 2.4.1.227). Genes: murG (DKG75_21170, A0A317DW48)
  di-trans,octa-cis-undecaprenyl diphospho-N-acetyl-alpha-D-muramoyl-L-alanyl-D-glutamyl-meso-2,6-diaminopimeloyl-D-alanyl-D-alanine + UDP-N-acetyl-alpha-D-glucosamine = di-trans,octa-cis-undecaprenyl diphospho-[N-acetyl-alpha-D-glucosaminyl-(1->4)]-N-acetyl-alpha-D-muramoyl-L-alanyl-D-glutamyl-meso-2,6-diaminopimeloyl-D-alanyl-D-alanine + UDP + H(+) [RHEA:31227]
Other members. Genes: DKG75_16270 (A0A317E107), mviN (DKG75_12855, A0A317E728), DKG75_09420 (A0A317EAG7), DKG75_03500 (A0A317EBK1)

Pathway: peptidoglycan biosynthesis (cell wall biogenesis) in Zavarzinia compransoris.
